One subsystem of EMBL GEMs Komagataeibacter medellinensis NBRC 3288, a genome-scale metabolic model of Komagataeibacter medellinensis NBRC 3288: 11 reactions and 19 genes.
The model file names no subsystems; reactions are grouped by the subsystem or pathway that their identifiers have in BiGG, VMH, KEGG or MetaCyc, so a group may be only a fragment of its pathway.

- Cys-Gly + H2O => L-Cysteine + Glycine in the cytosol. Alanyl aminopeptidase (cys-gly) (EC 3.4.13.18), encoded by WP_014104956.1 or WP_014106310.1 or WP_041247449.1.
- O-Acetyl-L-serine + Reduced thioredoxin + Thiosulfate <=> Acetate + L-Cysteine + H+ + Sulfite + Oxidized thioredoxin in the cytosol. Cysteine synthase  Thiosulfate (EC 2.5.1.47, 2.5.1.49, 4.2.99.8), no gene assigned.
- L-Cysteine + H2O => Hydrogen sulfide + Ammonium + Pyruvate in the cytosol. Cysteine Desulfhydrase (EC 4.4.1.8), encoded by WP_014104087.1 or WP_014104712.1.
- O-Acetyl-L-serine + Hydrogen sulfide => Acetate + L-Cysteine + H+ in the cytosol. Cysteine synthase (EC 2.5.1.65), encoded by WP_014105212.1 or WP_014105335.1.
- L-Cysteine => L-Alanine + Sulfur in the cytosol. Cysteine desulfurase, encoded by WP_014106310.1.
- ATP + GTP + H2O + Sulfate => Adenosine 5'-phosphosulfate + GDP + Phosphate + Diphosphate in the cytosol. Sulfate adenyltransferase (EC 2.7.7.4), encoded by WP_014105031.1 or (WP_014104605.1 and WP_014105360.1) or (WP_014104605.1 and WP_014106448.1).
- Adenosine 5'-phosphosulfate + ATP => ADP + H+ + 3'-Phosphoadenylyl sulfate in the cytosol. Adenylyl-sulfate kinase (EC 2.7.1.25), encoded by WP_041247472.1.
- 3'-Phosphoadenylyl sulfate + Reduced thioredoxin => 2 H+ + Adenosine 3',5'-bisphosphate + Sulfite + Oxidized thioredoxin in the cytosol. Phosphoadenylyl-sulfate reductase (thioredoxin) (EC 1.8.4.8), encoded by WP_014105352.1 or WP_041247595.1.
- H2O + Adenosine 3',5'-bisphosphate => AMP + Phosphate in the cytosol. 3',5'-bisphosphate nucleotidase (EC 3.1.3.7), encoded by WP_014104957.1.
- Glutaredoxin (reduced) + 3'-Phosphoadenylyl sulfate => Glutaredoxin (oxidized) + 2 H+ + Adenosine 3',5'-bisphosphate + Sulfite in the cytosol. Phosphoadenylyl-sulfate reductase (glutaredoxin) (EC 1.8.4.8), encoded by WP_014104554.1 or WP_014104719.1.
- Acetyl-CoA + L-Serine <=> O-Acetyl-L-serine + CoA in the cytosol. Serine O-acetyltransferase (EC 2.3.1.30), encoded by WP_014104074.1 or WP_014106329.1.

Genes: WP_041247472.1, WP_014104956.1, WP_014106310.1, WP_041247449.1, WP_014104957.1, WP_014104087.1, WP_014104712.1, WP_014105212.1, WP_014105335.1, WP_014105352.1, WP_041247595.1, WP_014104554.1, WP_014104719.1, WP_014105031.1, WP_014104605.1, WP_014105360.1, WP_014106448.1, WP_014104074.1, WP_014106329.1

Subsystem: Cysteine Metabolism